Phosphatidylinositol signaling pathway in Mionectes macconnelli

Class: Signal transduction. Proteins placed by automatic annotation (unreviewed entries).

Member. Genes: Inpp4b_0 (MIOMAC_R12994, A0A7K5K520)
  1D-myo-inositol 3,4-bisphosphate + H2O = 1D-myo-inositol 3-phosphate + phosphate [RHEA:43388]
Member. Genes: Inpp4a (MIOMAC_R02894, A0A7K5K640)
  1D-myo-inositol 3,4-bisphosphate + H2O = 1D-myo-inositol 3-phosphate + phosphate [RHEA:43388]
  1D-myo-inositol 1,3,4-trisphosphate + H2O = 1D-myo-inositol 1,3-bisphosphate + phosphate [RHEA:43392]
